Glycine, serine, alanine, and threonine metabolism in Thermaerobacter marianensis DSM 12885
Subsystem of EMBL GEMs Thermaerobacter marianensis DSM 12885, a genome-scale metabolic model of Thermaerobacter marianensis DSM 12885. It holds 3 reactions and 2 genes.
The model file names no subsystems; reactions are grouped by the subsystem or pathway that their identifiers have in BiGG, VMH, KEGG or MetaCyc, so a group may be only a fragment of its pathway.

1. HSDx, EC 1.1.1.3
   L-Homoserine + NAD+ ⇌ L-Aspartate 4-semialdehyde + H+ + NADH  (cytosol)
   Genes: WP_013495703.1

2. L-allo-Threonine Aldolase (THRA2i), EC 4.1.2.5
   L-Allo-threonine → Acetaldehyde + Glycine  (cytosol)
   Genes: WP_013495655.1

3. Threonine aldolase (THRAi), EC 4.1.2.5
   L-Threonine → Acetaldehyde + Glycine  (cytosol)
   Genes: WP_013495655.1